Cysteine Metabolism in Acetobacter indonesiensis 5H 1
Subsystem of EMBL GEMs Acetobacter indonesiensis 5H 1, a genome-scale metabolic model of Acetobacter indonesiensis 5H 1. It holds 12 reactions and 16 genes.
The model file names no subsystems; reactions are grouped by the subsystem or pathway that their identifiers have in BiGG, VMH, KEGG or MetaCyc, so a group may be only a fragment of its pathway.

reaction | equation | compartment | EC | gene rule | PMID
AMPTASECG: Alanyl aminopeptidase (cys-gly) | Cys-Gly + H2O => L-Cysteine + Glycine | cytosol | 3.4.13.18 | AIN02nite_RS05400 [WP_048847421_1] or AIN02nite_RS12535 [WP_048847757_1] or AIN02nite_RS11700 [WP_048847872_1] | -
CYSDS: Cysteine Desulfhydrase | L-Cysteine + H2O => Hydrogen sulfide + Ammonium + Pyruvate | cytosol | 4.4.1.8 | metC [WP_048846815_1] | -
CYSS: Cysteine synthase | O-Acetyl-L-serine + Hydrogen sulfide => Acetate + L-Cysteine + H+ | cytosol | 2.5.1.65 | AIN02nite_RS00465 [WP_048844640_1] or cysK [WP_048845291_1] | -
CYSDSF: Cysteine desulfurase | L-Cysteine => L-Alanine + Sulfur | cytosol | - | AIN02nite_RS05400 [WP_048847421_1] | -
SADT2: Sulfate adenyltransferase | ATP + GTP + H2O + Sulfate => Adenosine 5'-phosphosulfate + GDP + Phosphate + Diphosphate | cytosol | 2.7.7.4 | tuf [WP_048845401_1] or (AIN02nite_RS12890 [WP_048844528_1] and cysD [WP_048846767_1]) | -
ADSK: Adenylyl-sulfate kinase | Adenosine 5'-phosphosulfate + ATP => ADP + H+ + 3'-Phosphoadenylyl sulfate | cytosol | 2.7.1.25 | AIN02nite_RS04940 [WP_048846203_1] | -
PAPSR: Phosphoadenylyl-sulfate reductase (thioredoxin) | 3'-Phosphoadenylyl sulfate + Reduced thioredoxin => 2 H+ + Adenosine 3',5'-bisphosphate + Sulfite + Oxidized thioredoxin | cytosol | 1.8.4.8 | AIN02nite_RS03450 [WP_048847073_1] or trxA [WP_048847434_1] | -
BPNT: 3',5'-bisphosphate nucleotidase | H2O + Adenosine 3',5'-bisphosphate => AMP + Phosphate | cytosol | 3.1.3.7 | WP_048847887.1 | -
PAPSR2: Phosphoadenylyl-sulfate reductase (glutaredoxin) | Glutaredoxin (reduced) + 3'-Phosphoadenylyl sulfate => Glutaredoxin (oxidized) + 2 H+ + Adenosine 3',5'-bisphosphate + Sulfite | cytosol | 1.8.4.8 | grxD [WP_048846828_1] | -
SERAT: Serine O-acetyltransferase | Acetyl-CoA + L-Serine <=> O-Acetyl-L-serine + Coenzyme A | cytosol | 2.3.1.30 | cysE [WP_048844783_1] | -
SLCYSS: O-acetyl-L-serine sulfhydrylase | O-Acetyl-L-serine + Thiosulfate => Acetate + S-Sulfo-L-cysteine | cytosol | 2.5.1.47 | AIN02nite_RS14015 [WP_048844562_1] | -
SCYSSL: S-sulfo-L-cysteine sulfite lyase | 2 Reduced glutathione + S-Sulfo-L-cysteine => L-Cysteine + Oxidized glutathione + H+ + Sulfite | cytosol | - | - | -